Pathway: Cationic antimicrobial peptide (CAMP) resistance - Bartonella clarridgeiae
KEGG pathway bcd01503
Organism: Bartonella clarridgeiae (Prokaryotes > Bacteria > Alphaproteobacteria > Bartonella)
Projected from a reference pathway through KEGG orthologs, so not all of it need apply to this organism.
Class: Human Diseases > Drug resistance: antimicrobial

Interactions and regulation (reference wiring, genes placed by orthology):
* Key: -> activation, -| inhibition, => induced expression, =| repressed expression, --- binding, -+- dissociation, ..> indirect effect, -/- lost interaction, ... state change.
* acrD --- tolC
* lpxA -> KDO2-lipid A

Genes:
* amiB (BARCL_0741): N-acetylmuramoyl-l-alanine amidase [K01448; EC 3.5.1.28]
* BARCL_0314: conserved exported protein of unknown function [K19236]
* htrA (BARCL_0392): serine protease [K04771; EC 3.4.21.107]
* htrA (BARCL_0970): serine protease [K04771; EC 3.4.21.107]
* acrD (BARCL_0248): AcrB/AcrD/AcrF multidrug efflux protein [K18138]
* tolC (BARCL_0950): Outer membrane protein [K12340]
* lpxA (BARCL_0872): acyl-carrier-protein [K00677; EC 2.3.1.129]
